A KEGG organism pathway
Organism: Frigoriglobus tundricola (Prokaryotes > Bacteria > Planctomycetota > Frigoriglobus)
Genes are placed on KEGG's reference pathway by orthology. The organism may not use every step.

[Reaction sequence 1 (genes listed for only part of it)]
1) D-Glucose 1-phosphate => UDP-glucose. UTP + D-Glucose 1-phosphate <=> Diphosphate + UDP-glucose (R00289, EC 2.7.7.9). Catalysed by UTP--glucose-1-phosphate uridylyltransferase: FTUN_0877.
2) UDP-glucose => Amylose. Reaction R00292. No gene is listed for this step.
3) From the substrate of step 1: D-Glucose 1-phosphate => ADP-glucose. ATP + D-Glucose 1-phosphate <=> Diphosphate + ADP-glucose (R00948, EC 2.7.7.27). Catalysed by glucose-1-phosphate adenylyltransferase: FTUN_4681, FTUN_0264.
4) ADP-glucose => Amylose. ADP-glucose + Amylose <=> ADP + Amylose (R02421, EC 2.4.1.21). Catalysed by starch synthase: FTUN_5490.
5) Amylose <=> Starch (R02110, EC 2.4.1.18). Catalysed by 1,4-alpha-glucan branching enzyme: FTUN_6604, FTUN_7129.

[Reaction sequence 2 (genes listed for only part of it)]
1) D-Glucose 1-phosphate => ADP-glucose. Reaction R00948 (FTUN_4681, FTUN_0264), as in step 3 of reaction sequence 1.
2) ADP-glucose => Amylose. Reaction R02421 (FTUN_5490), as in step 4 of reaction sequence 1.
3) Amylose => Starch. Reaction R02110 (FTUN_6604, FTUN_7129), as in step 5 of reaction sequence 1.
4) Starch => Maltodextrin. Starch + n H2O <=> (n+1) Maltodextrin (R11261, EC 3.2.1.68). Catalysed by isoamylase: FTUN_4201, FTUN_1187, FTUN_2168.
5) Maltodextrin <=> 1-alpha-D-[(1->4)-alpha-D-Glucosyl](n-1)-alpha-D-glucopyranoside. Reaction R01824. No gene is listed for this step.
6) 1-alpha-D-[(1->4)-alpha-D-Glucosyl](n-1)-alpha-D-glucopyranoside => alpha,alpha-Trehalose. 1-alpha-D-[(1->4)-alpha-D-Glucosyl](n-1)-alpha-D-glucopyranoside + H2O <=> alpha,alpha-Trehalose + Maltodextrin (R11256, EC 3.2.1.141). Catalysed by maltooligosyltrehalose trehalohydrolase: FTUN_5671, FTUN_5967, FTUN_7501, FTUN_1186.

[Reaction sequence 3]
1) Starch => D-Glucose 1-phosphate. Starch + Orthophosphate <=> Amylose + D-Glucose 1-phosphate (R02111, EC 2.4.1.1). Catalysed by glycogen phosphorylase: FTUN_6701, FTUN_1339, FTUN_2167; 4-alpha-glucanotransferase: FTUN_8335.
2) D-Glucose 1-phosphate <=> D-Glucose 6-phosphate (R08639, EC 5.4.2.2). Catalysed by phosphoglucomutase: FTUN_6702, FTUN_0413, FTUN_2166.

[Further reactions]
- D-Glucose 1-phosphate => CDP-glucose. CTP + D-Glucose 1-phosphate <=> Diphosphate + CDP-glucose (R00956, EC 2.7.7.33). Catalysed by glucose-1-phosphate cytidylyltransferase: FTUN_6747.
- D-Glucose => D-Glucose 6-phosphate. ATP + D-Glucose <=> ADP + D-Glucose 6-phosphate (R00299, EC 2.7.1.2). Catalysed by glucokinase: FTUN_8584, FTUN_3038, FTUN_6520.
- alpha,alpha-Trehalose => D-Glucose. alpha,alpha-Trehalose + H2O <=> 2 D-Glucose (R00010, EC 3.2.1.28). Catalysed by alpha,alpha-trehalase: FTUN_1185.
- D-Glucose 6-phosphate <=> D-Fructose 6-phosphate (R00771, EC 5.3.1.9). Catalysed by glucose-6-phosphate isomerase: FTUN_3069, FTUN_5023.
- Starch => D-Glucose. Starch + H2O <=> D-Glucose + Starch (R01790, EC 3.2.1.3). Catalysed by glucoamylase: FTUN_0664.
- Starch <=> Dextrin + Maltose (R02112, EC 3.2.1.1). Catalysed by alpha-amylase: FTUN_6678.
- Maltose => D-Glucose + Amylose. Amylose + n D-Glucose <=> n Maltose (R05196, EC 2.4.1.25). Catalysed by 4-alpha-glucanotransferase: FTUN_8335.
- Dextrin => D-Glucose. Dextrin + H2O <=> D-Glucose + Dextrin (R01791, EC 3.2.1.3). Catalysed by glucoamylase: FTUN_0664.
- Maltodextrin => Maltose. Maltodextrin + H2O <=> Maltose (R11262, EC 3.2.1.1). Catalysed by alpha-amylase: FTUN_6678.
- D-Fructose => D-Fructose 6-phosphate. ATP + D-Fructose <=> ADP + D-Fructose 6-phosphate (R00760, EC 2.7.1.4). Catalysed by fructokinase: FTUN_3263.

This pathway is Starch and sucrose metabolism - Frigoriglobus tundricola.
KEGG pathway ftj00500
Class: Metabolism > Carbohydrate metabolism

[Modules complete in this genome]
- Glycogen biosynthesis, glucose-1P => glycogen/starch (M00854)
